L-methionine salvage cycle I (bacteria and plants)

Organism: Trifolium pratense
Source: RedcloverCyc enzyme list, placed on PMN pathways by enzyme name (computationally predicted pathway/genome database)

Identifier: PWY-7528
Synonyms: 5'-methylthioadenosine cycle; MTA cycle; Yang cycle
Pathway class: L-methionine Salvage
Sub-pathways: S-methyl-5'-thioadenosine degradation I; spermidine biosynthesis I; S-adenosyl-L-methionine biosynthesis
Evidence in the reference record: computational

Summary (from the reference record of this pathway):
The biosynthesis of several important metabolites involves the consumption of L-methionine through the utilization of S-adenosyl-L-methionine (SAM), in a reaction that releases S-methyl-5'-thioadenosine (MTA). These metabilites include polyamines (see spermine biosynthesis, spermidine biosynthesis I and aminopropylcadaverine biosynthesis), ethene (see ethylene biosynthesis I (plants)), and bacterial auto-inducers (see autoinducer AI-1 biosynthesis). S-methyl-5'-thioadenosine is a strong inhibitor of polyamine biosynthesis and transmethylation reactions, and its concentration is tightly regulated through the methionine salvage cycle, where MTA is recycled through a series of reactions back to L-methionine. The methionine salvage pathway, also called the Yang cycle, is present with some variations in all types of organisms [PMID 19946895] (Escherichia coli is a notorious exception). It has been partially characterized from a number of organisms, including bacteria [PMID 8227039, 7852397, 8694776, 9880484, 11371200], plants, yeast [PMID 3906034], protozoal parasites [PMID 8585735, 11443076] and rat [PMID 7007366, 7068632, 7852397]. The pathway was best studied in the Gram-negative bacterium Klebsiella pneumoniae. While most of the pathway is conserved among all organisms, several variants exist that differ in the initial steps of the pathway, between S-methyl-5'-thioadenosine (MTA) and 5-(methylthio)ribulose 1-phosphate (MTRP). These variants, describing bacteria and plants, higher eukaryotes, and protozoa, are described by several pathways under S-methyl-5'-thioadenosine Degradation. This metabolic differences in the early steps of the methionine salvage pathway are being exploited for developing new drugs targeted against pathogenic microorganisms [PMID 2854458, 2153115, 1929327]. Several variants of the methionine salvage cycle are available in MetaCyc. The pathway shown here operates in bacteria and plants and includes polyamine biosynthesis. About This Pathway The pathway shown here depicts the formation of MTA by the production of the polyamine spermidine, although MTA is also formed during the biosynthesis of other polyamines. Unlike in higher eukaryotes, where the recycling of MTA to methionine starts with phosphorolytic cleavage by EC 2.4.2.28, S-methyl-5′-thioadenosine phosphorylase to yield S-(methyl-5-thio-α-D-ribose 1-phosphate, in most bacteria and plants this conversion is achieved by the action of two enzymes - EC 3.2.2.16, methylthioadenosine nucleosidase and EC 2.7.1.100, S-methyl-5-thioribose kinase, via the intermediate S-methyl-5-thio-D-ribose [PMID 8694776, 10574451] (see S-methyl-5'-thioadenosine degradation I). Once S-(methyl-5-thio-α-D-ribose 1-phosphate is formed, it is recycled back to L-methionine in 6 steps, comprising an isomerase, a dehydratase, an enolase, a phosphatase, an oxygenase, and a transaminase. The last enzyme, a glutamine-dependent transaminase, produces the byproduct 2-oxoglutaramate, which is believed to be toxic. Thus an additional enzyme, an ω-amidase that converts the latter to 2-oxoglutarate, is also considered a part of the pathway [PMID 24837359]. A few notes of interest about the enzymes of this pathway At least in some strains, such as Bacillus subtilis, EC 5.3.2.5, 2,3-diketo-5-methylthiopentyl-1-phosphate enolase, is a one of the few members of the RubisCO protein family [PMID 17352497]. The reaction catalyzed by EC 1.13.11.54, acireductone dioxygenase [iron(II)-requiring], can occur non-enzymatically in the presence of air. It is yet unknown whether the non-enzymatic reaction occurs in vivo [PMID 7852397]. If the enzyme that usually catalyzes this reaction binds a Ni2+ instead of Fe2+, it catalyzes a different reaction (EC 1.13.11.53, acireductone dioxygenase (Ni2+-requiring)), forming a shunt of the methionine salvage pathway (see 3-methylthiopropanoate biosynthesis) [PMID 7852397, 9880484, 11371200]. While the purpose of this shunt is yet unknown, it has been suggested that it may provide a mechanism for regulating L-methionine levels in vivo [PMID 11371200]. In some organisms, such as Klebsiella oxytoca, the reactions catalyzed by EC 5.3.2.5, 2,3-diketo-5-methylthiopentyl-1-phosphate enolase (MtnW) and EC 3.1.3.87, 2-hydroxy-3-keto-5-methylthiopentenyl-1-phosphate phosphatase (MtnX) are catalyzed by a single enzyme, EC 3.1.3.77, acireductone synthase (MtnC).

Reactions in order:
[S-adenosyl-L-methionine biosynthesis]
1. ATP + L-methionine + H2O => S-adenosyl-L-methionine + phosphate + diphosphate (EC 2.5.1.6; S-ADENMETSYN-RXN)
   enzyme: methionine adenosyltransferase, encoded by TP57577_TGAC_V2_GENE35368, TP57577_TGAC_V2_GENE11273, TP57577_TGAC_V2_GENE32802, TP57577_TGAC_V2_GENE12570, TP57577_TGAC_V2_GENE4081
[spermidine biosynthesis I]
2. S-adenosyl-L-methionine + H+ => S-adenosyl 3-(methylsulfanyl)propylamine + CO2 (EC 4.1.1.50; SAMDECARB-RXN)
   enzyme: S-adenosylmethionine decarboxylase, encoded by TP57577_TGAC_V2_GENE3281, TP57577_TGAC_V2_GENE2654, TP57577_TGAC_V2_GENE2692, TP57577_TGAC_V2_GENE28127, TP57577_TGAC_V2_GENE39, TP57577_TGAC_V2_GENE24820
3. putrescine + S-adenosyl 3-(methylsulfanyl)propylamine => H+ + spermidine + S-methyl-5'-thioadenosine (EC 2.5.1.16; SPERMIDINESYN-RXN)
   enzyme: spermidine synthase, encoded by TP57577_TGAC_V2_GENE29249, TP57577_TGAC_V2_GENE37515, TP57577_TGAC_V2_GENE9478, TP57577_TGAC_V2_GENE33298, TP57577_TGAC_V2_GENE34959, TP57577_TGAC_V2_GENE13584
[S-methyl-5'-thioadenosine degradation I]
4. S-methyl-5'-thioadenosine + H2O => 5-(methylsulfanyl)-D-ribose + adenine (EC 3.2.2.9, 3.2.2.16; METHYLTHIOADENOSINE-NUCLEOSIDASE-RXN)
   enzyme: 5'-methylthioadenosine nucleosidase, encoded by TP57577_TGAC_V2_GENE38481, TP57577_TGAC_V2_GENE24752, TP57577_TGAC_V2_GENE24753
5. ATP + 5-(methylsulfanyl)-D-ribose => H+ + ADP + S-methyl-5-thio-α-D-ribose 1-phosphate (EC 2.7.1.100; 5-METHYLTHIORIBOSE-KINASE-RXN)
   enzyme: MTR kinase, encoded by TP57577_TGAC_V2_GENE3238, TP57577_TGAC_V2_GENE3239, TP57577_TGAC_V2_GENE20408, TP57577_TGAC_V2_GENE19078, TP57577_TGAC_V2_GENE13570

Genes (25): TP57577_TGAC_V2_GENE35368, TP57577_TGAC_V2_GENE11273, TP57577_TGAC_V2_GENE32802, TP57577_TGAC_V2_GENE12570, TP57577_TGAC_V2_GENE4081, TP57577_TGAC_V2_GENE3281, TP57577_TGAC_V2_GENE2654, TP57577_TGAC_V2_GENE2692, TP57577_TGAC_V2_GENE28127, TP57577_TGAC_V2_GENE39, TP57577_TGAC_V2_GENE24820, TP57577_TGAC_V2_GENE29249, TP57577_TGAC_V2_GENE37515, TP57577_TGAC_V2_GENE9478, TP57577_TGAC_V2_GENE33298, TP57577_TGAC_V2_GENE34959, TP57577_TGAC_V2_GENE13584, TP57577_TGAC_V2_GENE38481, TP57577_TGAC_V2_GENE24752, TP57577_TGAC_V2_GENE24753, TP57577_TGAC_V2_GENE3238, TP57577_TGAC_V2_GENE3239, TP57577_TGAC_V2_GENE20408, TP57577_TGAC_V2_GENE19078, TP57577_TGAC_V2_GENE13570
